Organism: Candidatus Sulfurimonas baltica. Proteins placed by automatic annotation (unreviewed entries).

Sub-pathway: 3-deoxy-D-manno-octulosonate from D-ribulose 5-phosphate
Step 2 of 3: 3-deoxy-8-phosphooctulonate synthase (EC 2.5.1.55). Genes: kdsA (HUE88_11060, A0A7S7LUM9)
  D-arabinose 5-phosphate + phosphoenolpyruvate + H2O = 3-deoxy-alpha-D-manno-2-octulosonate-8-phosphate + phosphate [RHEA:14053]

Pathway: 3-deoxy-D-manno-octulosonate biosynthesis (carbohydrate biosynthesis) in Candidatus Sulfurimonas baltica.
